Alginate biosynthesis in Lyngbya aestuarii BL J

Class: Glycan biosynthesis. Proteins placed by automatic annotation (unreviewed entries).

Other members. Genes: M595_3555 (U7QHF0), M595_3554 (U7QHF7)
